Organism: Quercus lobata
Source: MapMan bin assignment (PLAZA 5.0)

Genes assigned to this bin (2):
- QL09p041322
- QL09p041332

MapMan bin: RNA processing > pre-mRNA splicing > U2-type-intron-specific major spliceosome > U1 small nuclear ribonucleoprotein particle (snRNP) > accessory protein activities > pre-mRNA-processing protein (PRP39)
Identifier: 16.2.1.1.5.3
Parent bin: RNA processing > pre-mRNA splicing > U2-type-intron-specific major spliceosome > U1 small nuclear ribonucleoprotein particle (snRNP) > accessory protein activities
